Organism: Homo sapiens
Evidence: text mining, prediction, high-throughput screens or automatic expansion of pathway diagrams; not curated as such by hand

Text-mined or predicted regulation:
- KLF1 (Krueppel-like factor 1) induces transcription of [this gene product] [ARACNe-GTEx, GEREDB, ReMap, DoRothEA confidence C; PMID 16728274]
- Transcription factors without a cited paper, each regulates transcription of [this gene product]: ASCL1, CLOCK, CTCFL, HES1, MAFB, MNT, MYCN, NFE2, PCGF2, SIX2, SMAD1, SNAI2, TFAP2A [ReMap, DoRothEA confidence D]; CEBPA, EGR1, ESR1, FOXA1, FOXP1, GATA3, PRDM14, STAT1, ZNF263 [PAZAR, DoRothEA confidence D]; CTCF [ENCODE-proximal, PAZAR, ReMap, DoRothEA confidence B]; GATA2 [JASPAR, PAZAR, DoRothEA confidence C]; GATA6, PKNOX1 [HOCOMOCO, ReMap, DoRothEA confidence C]; TAL1, TEAD4 [ARACNe-GTEx, ReMap, DoRothEA confidence C]; TFAP2C [PAZAR, ReMap, DoRothEA confidence B]

Target: SPTB
Identifier: P11277
Protein name: Spectrin beta chain, erythrocytic